One subsystem of 2026240.29 (emmamglass/ProbioticsAndWomensHealth), a genome-scale metabolic model of Klebsiella quasivariicola: 9 reactions and 12 genes.
The model file names no subsystems; reactions are grouped by the subsystem or pathway that their identifiers have in BiGG, VMH, KEGG or MetaCyc, so a group may be only a fragment of its pathway.
The model names genes by KEGG entries, such as kqv:B8P98_11405. These are probably homologs, not this organism's own genes.

- Butanal + NAD + CoA <-> Butyryl-CoA + NADH + H+ in the cytosol. butanal dehydrogenase (EC 1.2.1.10, 1.2.1.57, 1.2.1.87), encoded by kqv:B8P98_11405 or kqv:B8P98_11810.
- Phosphate + Butyryl-CoA <-> Butanoylphosphate + CoA in the cytosol. Butanoyl-Coa:Phosphate Butanoyltransferase (EC 2.3.1.19), encoded by gem:GM21_1110.
- (S,S)-2,3-Butanediol + NAD <-> NADH + H+ + ACTN in the cytosol. (S,S)-Butane-2,3-diol:NAD+ oxidoreductase (EC 1.1.1.76), encoded by smaf:D781_3888 or kqv:B8P98_12105 or rfs:C1I64_07255 or slq:M495_02450.
- ACTN + NAD <-> DTYL + NADH + H+ in the cytosol. Acetoin:NAD+ oxidoreductase (EC 1.1.1.-, 1.1.1.304, 1.1.1.5), encoded by smaf:D781_3888 or kqv:B8P98_12105 or rfs:C1I64_07255 or slq:M495_02450.
- (-)-acetoin + NAD <-> NADH + H+ + DTYL in the cytosol. (R)-Acetoin:NAD+ oxidoreductase (EC 1.1.1.303), encoded by smaf:D781_3888 or kqv:B8P98_12105 or rfs:C1I64_07255.
- BDOH + NAD <-> NADH + H+ + ACTN in the cytosol. (R,R)-Butane-2,3-diol:NAD+ oxidoreductase (EC 1.1.1.4), encoded by smaf:D781_3888 or kqv:B8P98_12105 or rfs:C1I64_07255.
- D-Malate + NAD <-> NADH + CO2 + Pyruvate in the cytosol. (R)-Malate:NAD+ oxidoreductase (decarboxylating) (EC 1.1.1.83), encoded by kqv:B8P98_16065 or kqv:B8P98_18195.
- H+ + (2S)-2-hydroxy-2-methyl-3-oxobutanoate -> CO2 + (-)-acetoin in the cytosol. (S)-2-Hydroxy-2-Methyl-3-Oxobutanoate Carboxy-Lyase (EC 4.1.1.5), encoded by kpu:KP1_3136.
- 4-Hydroxybutanoate + Acetyl-CoA <-> 4-Hydroxybutyryl-CoA + Acetate in the cytosol. RXN-8889 (EC 2.8.3.-), encoded by arf:AR1Y2_2846 or sfu:Sfum_0746.

Genes: kqv:B8P98_11405, kqv:B8P98_11810, smaf:D781_3888, kqv:B8P98_12105, rfs:C1I64_07255, slq:M495_02450, kqv:B8P98_16065, kqv:B8P98_18195, kpu:KP1_3136, gem:GM21_1110, arf:AR1Y2_2846, sfu:Sfum_0746

Subsystem: Butanoate metabolism